C5-Branched dibasic acid metabolism - Bartonella krasnovii OE 1-1
KEGG pathway barn00660
Organism: Bartonella krasnovii OE 1-1 (Prokaryotes > Bacteria > Alphaproteobacteria > Bartonella)
Genes are placed on KEGG's reference pathway by orthology. The organism may not use every step.
Class: Metabolism > Carbohydrate metabolism

Reactions:
- Pyruvate => (S)-2-Acetolactate. (S)-2-Acetolactate + CO2 <=> 2 Pyruvate (R00226, EC 2.2.1.6). Catalysed by acetolactate synthase I/II/III large subunit: D1092_05485.
- Itaconate <=> Itaconyl-CoA. ATP + Itaconate + CoA <=> ADP + Orthophosphate + Itaconyl-CoA (R02404, EC 6.2.1.5). Catalysed by succinyl-CoA synthetase alpha subunit: sucD (D1092_08610); succinyl-CoA synthetase beta subunit: sucC (D1092_08615).
